Organism: Punica granatum
Source: MapMan bin assignment (PLAZA 5.0)

Factor (1):
PGR031G2058

Factor (2):
PGR083G2770 PGR042G2666

Kinase (2):
PGR119G0799, PGR083G0026

MapMan bin: Protein biosynthesis > ribosome biogenesis > small ribosomal subunit (SSU) > SSU processome > pre-40S ribosomal subunit nuclear export
Identifier: 17.1.3.2.2
Parent bin: Protein biosynthesis > ribosome biogenesis > small ribosomal subunit (SSU) > SSU processome
Child terms with annotated genes: Protein biosynthesis > ribosome biogenesis > small ribosomal subunit (SSU) > SSU processome > pre-40S ribosomal subunit nuclear export > export factor (Ltv1) (1); Protein biosynthesis > ribosome biogenesis > small ribosomal subunit (SSU) > SSU processome > pre-40S ribosomal subunit nuclear export > export factor (Dim2) (2); Protein biosynthesis > ribosome biogenesis > small ribosomal subunit (SSU) > SSU processome > pre-40S ribosomal subunit nuclear export > protein kinase (RIO2) (2)
